AMP biosynthesis via salvage pathway in Dethiobacter alkaliphilus AHT 1

Class: Purine metabolism. Proteins placed by automatic annotation (unreviewed entries).

Sub-pathway: AMP from ADP
Step 1 of 1: adenylate kinase (EC 2.7.4.3). Genes: adk (DealDRAFT_2198, C0GI89)
  AMP + ATP = 2 ADP [RHEA:12973]
